A KEGG organism pathway
Organism: Kluyvera genomosp. 3 (Prokaryotes > Bacteria > Enterobacteria > Kluyvera)
Projected from a reference pathway through KEGG orthologs, so not all of it need apply to this organism.
Only part of this genome's gene assignments is listed here.

## Reaction sequence 1
Step 1: L-Glutamate => L-Glutamyl-tRNA(Glu). tRNA(Glu) + L-Glutamate + ATP <=> L-Glutamyl-tRNA(Glu) + Diphosphate + AMP (R05578, EC 6.1.1.17). Catalysed by glutamyl-tRNA synthetase: gltX (GY169_06610).
Step 2: L-Glutamyl-tRNA(Glu) => (S)-4-Amino-5-oxopentanoate. L-Glutamyl-tRNA(Glu) + NADPH + H+ <=> (S)-4-Amino-5-oxopentanoate + tRNA(Glu) + NADP+ (R04109, EC 1.2.1.70). Catalysed by glutamyl-tRNA reductase: hemA (GY169_10495).
Step 3: (S)-4-Amino-5-oxopentanoate => 5-Aminolevulinate. 5-Aminolevulinate <=> (S)-4-Amino-5-oxopentanoate (R02272, EC 5.4.3.8). Catalysed by glutamate-1-semialdehyde 2,1-aminomutase: hemL (GY169_19210).
Step 4: 5-Aminolevulinate => Porphobilinogen. 2 5-Aminolevulinate <=> Porphobilinogen + 2 H2O (R00036, EC 4.2.1.24). Catalysed by porphobilinogen synthase: hemB (GY169_18335).
Step 5: Porphobilinogen => Hydroxymethylbilane. 4 Porphobilinogen + H2O <=> Hydroxymethylbilane + 4 Ammonia (R00084, EC 2.5.1.61). Catalysed by hydroxymethylbilane synthase: hemC (GY169_22530).
Step 6: Hydroxymethylbilane => Uroporphyrinogen III. Hydroxymethylbilane <=> Uroporphyrinogen III + H2O (R03165, EC 4.2.1.75). Catalysed by uroporphyrinogen-III synthase: hemD (GY169_22535).
Step 7: Uroporphyrinogen III => Coproporphyrinogen III. Uroporphyrinogen III <=> Coproporphyrinogen III + 4 CO2 (R03197, EC 4.1.1.37). Catalysed by uroporphyrinogen decarboxylase: hemE (GY169_22185).
Step 8: Coproporphyrinogen III => Protoporphyrinogen IX. Coproporphyrinogen III + Oxygen <=> Protoporphyrinogen IX + 2 CO2 + 2 H2O (R03220, EC 1.3.3.3). Catalysed by coproporphyrinogen III oxidase: hemF (GY169_06445). Alternatively: Coproporphyrinogen III + 2 S-Adenosyl-L-methionine <=> Protoporphyrinogen IX + 2 CO2 + 2 L-Methionine + 2 5'-Deoxyadenosine (R06895, EC 1.3.98.3). Catalysed by oxygen-independent coproporphyrinogen III oxidase: hemN (GY169_23245).
Step 9: Protoporphyrinogen IX => Protoporphyrin. Protoporphyrinogen IX + 3 Quinone <=> Protoporphyrin + 3 Hydroquinone (R09489, EC 1.3.5.3). Catalysed by menaquinone-dependent protoporphyrinogen oxidase: hemG (GY169_22325).
Step 10: Protoporphyrin => Heme. Protoporphyrin + Fe2+ <=> Heme + 2 H+ (R00310, EC 4.98.1.1). Catalysed by protoporphyrin/coproporphyrin ferrochelatase: hemH (GY169_17605).

## Reaction sequence 2
Step 1: Cob(II)yrinate a,c diamide => Adenosyl cobyrinate a,c diamide. 2 ATP + 2 Cob(II)yrinate a,c diamide + [Reduced NADPH---hemoprotein reductase] <=> 2 Triphosphate + 2 Adenosyl cobyrinate a,c diamide + [Oxidized NADPH---hemoprotein reductase] (R12184, EC 2.5.1.17). Catalysed by cob(I)alamin adenosyltransferase: cobO (GY169_13515).
Step 2: Adenosyl cobyrinate a,c diamide => Adenosyl cobyrinate hexaamide. Adenosyl cobyrinate a,c diamide + 4 L-Glutamine + 4 ATP + 4 H2O <=> Adenosyl cobyrinate hexaamide + 4 L-Glutamate + 4 Orthophosphate + 4 ADP (R05225, EC 6.3.5.10). Catalysed by adenosylcobyric acid synthase: GY169_04855.
Step 3: Adenosyl cobyrinate hexaamide => Adenosyl cobinamide. ATP + Adenosyl cobyrinate hexaamide + (R)-1-Aminopropan-2-ol <=> ADP + Orthophosphate + Adenosyl cobinamide (R07302, EC 6.3.1.10). Catalysed by adenosylcobinamide-phosphate synthase: GY169_04780.
Step 4: Adenosyl cobinamide => Adenosyl cobinamide phosphate. Adenosyl cobinamide + ATP <=> Adenosyl cobinamide phosphate + ADP (R05221, EC 2.7.1.156). Catalysed by adenosylcobinamide kinase / adenosylcobinamide-phosphate guanylyltransferase: cobU (GY169_08580). Alternatively: Adenosyl cobinamide + GTP <=> Adenosyl cobinamide phosphate + GDP (R06558, EC 2.7.1.156). Catalysed by adenosylcobinamide kinase / adenosylcobinamide-phosphate guanylyltransferase: cobU.
* Alternative to steps 3-4: Adenosyl cobyrinate hexaamide => Adenosyl cobinamide phosphate. Adenosyl cobyrinate hexaamide + D-1-Aminopropan-2-ol O-phosphate + ATP <=> Adenosyl cobinamide phosphate + ADP + Orthophosphate (R06529, EC 6.3.1.10). Catalysed by adenosylcobinamide-phosphate synthase: GY169_04780.
Step 5: Adenosyl cobinamide phosphate => Adenosine-GDP-cobinamide. Adenosyl cobinamide phosphate + GTP <=> Adenosine-GDP-cobinamide + Diphosphate (R05222, EC 2.7.7.62). Catalysed by adenosylcobinamide kinase / adenosylcobinamide-phosphate guanylyltransferase: cobU.
Step 6: New starting compound: Dimethylbenzimidazole => N1-(5-Phospho-alpha-D-ribosyl)-5,6-dimethylbenzimidazole. Nicotinate D-ribonucleotide + Dimethylbenzimidazole <=> Nicotinate + N1-(5-Phospho-alpha-D-ribosyl)-5,6-dimethylbenzimidazole + H+ (R04148, EC 2.4.2.21). Catalysed by nicotinate-nucleotide--dimethylbenzimidazole phosphoribosyltransferase: cobT (GY169_08590).
Step 7: N1-(5-Phospho-alpha-D-ribosyl)-5,6-dimethylbenzimidazole => alpha-Ribazole. N1-(5-Phospho-alpha-D-ribosyl)-5,6-dimethylbenzimidazole + H2O <=> alpha-Ribazole + Orthophosphate (R04594, EC 3.1.3.73). Catalysed by alpha-ribazole phosphatase: GY169_17040.
Step 8: Adenosine-GDP-cobinamide + alpha-Ribazole => Cobamide coenzyme. Cobamide coenzyme + GMP <=> Adenosine-GDP-cobinamide + alpha-Ribazole (R05223, EC 2.7.8.26). Catalysed by adenosylcobinamide-GDP ribazoletransferase: cobS (GY169_08585).

## Reaction sequence 3
Step 1: L-Glutamyl-tRNA(Glu) => (S)-4-Amino-5-oxopentanoate. Reaction R04109 (hemA), as in step 2 of reaction sequence 1.
Step 2: (S)-4-Amino-5-oxopentanoate => 5-Aminolevulinate. Reaction R02272 (hemL), as in step 3 of reaction sequence 1.
Step 3: 5-Aminolevulinate => Porphobilinogen. Reaction R00036 (hemB), as in step 4 of reaction sequence 1.
Step 4: Porphobilinogen => Hydroxymethylbilane. Reaction R00084 (hemC), as in step 5 of reaction sequence 1.
Step 5: Hydroxymethylbilane => Uroporphyrinogen III. Reaction R03165 (hemD), as in step 6 of reaction sequence 1.
Step 6: Uroporphyrinogen III => Precorrin 2. 2 S-Adenosyl-L-methionine + Uroporphyrinogen III <=> 2 S-Adenosyl-L-homocysteine + Precorrin 2 (R03194, EC 2.1.1.107). Catalysed by uroporphyrin-III C-methyltransferase / precorrin-2 dehydrogenase / sirohydrochlorin ferrochelatase: cobA (GY169_02225); uroporphyrin-III C-methyltransferase: hemX (GY169_22540).
Step 7: Precorrin 2 => Sirohydrochlorin. Precorrin 2 + NAD+ <=> Sirohydrochlorin + NADH + H+ (R03947, EC 1.3.1.76). Catalysed by uroporphyrin-III C-methyltransferase / precorrin-2 dehydrogenase / sirohydrochlorin ferrochelatase: cobA.
Step 8: Sirohydrochlorin => Siroheme. Siroheme + 2 H+ <=> Fe2+ + Sirohydrochlorin (R02864, EC 4.99.1.4). Catalysed by uroporphyrin-III C-methyltransferase / precorrin-2 dehydrogenase / sirohydrochlorin ferrochelatase: cobA.

## Reaction sequence 4
Step 1: Uroporphyrinogen III => Precorrin 2. Reaction R03194 (cobA, hemX), as in step 6 of reaction sequence 3.
Step 2: Precorrin 2 => Sirohydrochlorin. Reaction R03947 (cobA), as in step 7 of reaction sequence 3.
Step 3: Sirohydrochlorin => Cobalt-sirohydrochlorin. Sirohydrochlorin + Cobalt ion <=> Cobalt-sirohydrochlorin + 2 H+ (R05807, EC 4.99.1.3). Catalysed by sirohydrochlorin cobaltochelatase: GY169_04825.
Step 4: Cobalt-sirohydrochlorin => Cobalt-factor III. Cobalt-sirohydrochlorin + S-Adenosyl-L-methionine <=> Cobalt-factor III + S-Adenosyl-L-homocysteine (R05808, EC 2.1.1.151). Catalysed by precorrin-2/cobalt-factor-2 C20-methyltransferase: GY169_04830.
Step 5: Cobalt-factor III => Cobalt-precorrin 4. S-Adenosyl-L-methionine + Cobalt-factor III + Reduced acceptor <=> S-Adenosyl-L-homocysteine + Cobalt-precorrin 4 + Acceptor (R11580, EC 2.1.1.272). Catalysed by precorrin-3B C17-methyltransferase / cobalt-factor III methyltransferase: GY169_04815.
Step 6: Cobalt-precorrin 4 => Cobalt-precorrin 5A. Cobalt-precorrin 4 + S-Adenosyl-L-methionine <=> Cobalt-precorrin 5A + S-Adenosyl-L-homocysteine (R05810, EC 2.1.1.271). Catalysed by precorrin-4/cobalt-precorrin-4 C11-methyltransferase: GY169_04805.
Step 7: Cobalt-precorrin 5A => Cobalt-precorrin 5B. Cobalt-precorrin 5A + H2O <=> Cobalt-precorrin 5B + Acetaldehyde (R07772, EC 3.7.1.12). Catalysed by cobalt-precorrin 5A hydrolase: cbiG (GY169_04810).
Step 8: Cobalt-precorrin 5B => Cobalt-precorrin 6. Cobalt-precorrin 5B + S-Adenosyl-L-methionine <=> Cobalt-precorrin 6 + S-Adenosyl-L-homocysteine (R07773, EC 2.1.1.195). Catalysed by cobalt-precorrin-5B (C1)-methyltransferase: GY169_04790.
Step 9: Cobalt-precorrin 6 => Cobalt-dihydro-precorrin 6. Cobalt-precorrin 6 + NADH + H+ <=> Cobalt-dihydro-precorrin 6 + NAD+ (R05812, EC 1.3.1.106). Catalysed by precorrin-6A/cobalt-precorrin-6A reductase: GY169_04820.
Step 10: Cobalt-dihydro-precorrin 6 => Cobalt-precorrin 7. Cobalt-dihydro-precorrin 6 + S-Adenosyl-L-methionine <=> Cobalt-precorrin 7 + S-Adenosyl-L-homocysteine + CO2 (R07774, EC 2.1.1.196). Catalysed by cobalt-precorrin-6B (C15)-methyltransferase: GY169_04800.
Step 11: Cobalt-precorrin 7 => Cobalt-precorrin 8. Cobalt-precorrin 7 + S-Adenosyl-L-methionine <=> Cobalt-precorrin 8 + S-Adenosyl-L-homocysteine (R07775, EC 2.1.1.289). Catalysed by cobalt-precorrin-7 (C5)-methyltransferase: GY169_04795.
Step 12: Cobalt-precorrin 8 <=> Cobyrinate (R05814, EC 5.4.99.60). Catalysed by precorrin-8X/cobalt-precorrin-8 methylmutase: GY169_04785.
Step 13: Cobyrinate => Cob(II)yrinate a,c diamide. Cobyrinate + 2 L-Glutamine + 2 ATP + 2 H2O <=> Cob(II)yrinate a,c diamide + 2 L-Glutamate + 2 ADP + 2 Orthophosphate (R05815, EC 6.3.5.11). Catalysed by cobyrinic acid a,c-diamide synthase: GY169_04775.

## Reaction sequence 5 (genes listed for only part of it)
Step 1: Uroporphyrinogen III => Precorrin 2. Reaction R03194 (cobA, hemX), as in step 6 of reaction sequence 3.
Step 2: Precorrin 2 => Precorrin 3A. S-Adenosyl-L-methionine + Precorrin 2 <=> S-Adenosyl-L-homocysteine + Precorrin 3A + H+ (R03948, EC 2.1.1.130). Catalysed by precorrin-2/cobalt-factor-2 C20-methyltransferase: GY169_04830.
Step 3: Precorrin 3A => Precorrin 3B. Reaction R05217.
Step 4: Precorrin 3B => Precorrin 4. S-Adenosyl-L-methionine + Precorrin 3B <=> S-Adenosyl-L-homocysteine + Precorrin 4 (R05180, EC 2.1.1.131). Catalysed by precorrin-3B C17-methyltransferase / cobalt-factor III methyltransferase: GY169_04815.
Step 5: Precorrin 4 => Precorrin 5. S-Adenosyl-L-methionine + Precorrin 4 <=> S-Adenosyl-L-homocysteine + Precorrin 5 (R05181, EC 2.1.1.133). Catalysed by precorrin-4/cobalt-precorrin-4 C11-methyltransferase: GY169_04805.
Step 6: Precorrin 5 => Precorrin 6X. Reaction R05219.
Step 7: Precorrin 6X => Precorrin 6Y. Precorrin 6Y + NADP+ <=> Precorrin 6X + NADPH + H+ (R05150, EC 1.3.1.54). Catalysed by precorrin-6A/cobalt-precorrin-6A reductase: GY169_04820.
Step 8: Precorrin 6Y => Precorrin 8X. Reaction R05149.
Step 9: Precorrin 8X <=> Hydrogenobyrinate (R05177, EC 5.4.99.61). Catalysed by precorrin-8X/cobalt-precorrin-8 methylmutase: GY169_04785.
Step 10: Hydrogenobyrinate => Hydrogenobyrinate a,c diamide. Hydrogenobyrinate + 2 L-Glutamine + 2 ATP + 2 H2O <=> Hydrogenobyrinate a,c diamide + 2 Orthophosphate + 2 L-Glutamate + 2 ADP (R05224, EC 6.3.5.9). Catalysed by cobyrinic acid a,c-diamide synthase: GY169_04775.
Step 11: Hydrogenobyrinate a,c diamide => Cob(II)yrinate a,c diamide. Reaction R05227.

## Further reactions
* Coproporphyrin III => Fe-coproporphyrin III. Fe-coproporphyrin III + 2 H+ <=> Coproporphyrin III + Fe2+ (R11329, EC 4.99.1.9). Catalysed by protoporphyrin/coproporphyrin ferrochelatase: hemH.
* Cob(I)yrinate a,c diamide => Adenosyl cobyrinate a,c diamide. Cob(I)yrinate a,c diamide + ATP <=> Adenosyl cobyrinate a,c diamide + Triphosphate (R05220, EC 2.5.1.17). Catalysed by cob(I)alamin adenosyltransferase: cobO.
* Uroporphyrinogen I => Coproporphyrinogen I. Uroporphyrinogen I <=> Coproporphyrinogen I + 4 CO2 (R04972, EC 4.1.1.37). Catalysed by uroporphyrinogen decarboxylase: hemE.
* Fe2+ => Fe3+. Oxygen + 4 Fe2+ + 4 H+ <=> 4 Fe3+ + 2 H2O (R00078, EC 1.16.3.1). Catalysed by bacterioferritin: bfr (GY169_02430).
* Heme => Heme O. Heme + H2O + trans,trans-Farnesyl diphosphate <=> Heme O + Diphosphate (R07411, EC 2.5.1.141). Catalysed by heme o synthase: cyoE (GY169_17960).
* Cob(I)alamin => Cobamide coenzyme. ATP + Cob(I)alamin <=> Triphosphate + Cobamide coenzyme (R01492, EC 2.5.1.17). Catalysed by cob(I)alamin adenosyltransferase: cobO.
* L-Threonine => L-Threonine O-3-phosphate. L-Threonine + ATP <=> L-Threonine O-3-phosphate + ADP (R06531, EC 2.7.1.177). Catalysed by L-threonine kinase: GY169_04770.
* L-Threonine O-3-phosphate => D-1-Aminopropan-2-ol O-phosphate. L-Threonine O-3-phosphate <=> D-1-Aminopropan-2-ol O-phosphate + CO2 (R06530, EC 4.1.1.81). Catalysed by threonine-phosphate decarboxylase: GY169_04765.
* Cobinamide => Adenosyl cobinamide. ATP + Cobinamide <=> Triphosphate + Adenosyl cobinamide (R07268, EC 2.5.1.17). Catalysed by cob(I)alamin adenosyltransferase: cobO.

This pathway is Porphyrin metabolism - Kluyvera genomosp. 3.
KEGG pathway kgn00860
Class: Metabolism > Metabolism of cofactors and vitamins

## Modules complete in this genome
* Heme biosynthesis, plants and bacteria, glutamate => heme (M00121)
* Cobalamin biosynthesis, cobyrinate a,c-diamide => cobalamin (M00122)
* Siroheme biosynthesis, glutamyl-tRNA => siroheme (M00846)
